Organism: Acer truncatum
Source: MapMan bin assignment (PLAZA 5.0)

Genes assigned to this bin (2):
- Atru.chr4.1877
- Atru.chr12.1671

MapMan bin: Cytoskeleton organisation > microtubular network > microtubule Tubulin heterodimer formation > gamma-Tubulin Ring Complex (gamma-TuRC) > component GCP2
Identifier: 20.1.2.1.2
Parent bin: Cytoskeleton organisation > microtubular network > microtubule Tubulin heterodimer formation > gamma-Tubulin Ring Complex (gamma-TuRC)
